Pathway: Biosynthesis of various plant secondary metabolites - Gimesia aquarii
KEGG pathway gaw00999
Organism: Gimesia aquarii (Prokaryotes > Bacteria > Planctomycetota > Gimesia)
Derived from the reference map by orthology, which does not show that the pathway is active here.
Only part of this genome's gene assignments is listed here.
Class: Metabolism > Biosynthesis of other secondary metabolites

Reactions:
L-Methionine => S-Adenosyl-L-methionine. Orthophosphate + Diphosphate + S-Adenosyl-L-methionine <=> ATP + L-Methionine + H2O (R00177, EC 2.5.1.6). Catalysed by S-adenosylmethionine synthetase: metK (V144x_38570).
3-Dehydroshikimate => 3,5-Dehydroshikimate. 3-Dehydroshikimate + NADP+ <=> 3,5-Dehydroshikimate + NADPH + H+ (R12885, EC 1.1.1.25). Catalysed by shikimate dehydrogenase: aroE_2 (V144x_47450); 3-dehydroquinate dehydratase / shikimate dehydrogenase: aroE_3 (V144x_55270).
